# Phenylalanine metabolism - Paraburkholderia caledonica
KEGG pathway pcj00360
Organism: Paraburkholderia caledonica (Prokaryotes > Bacteria > Betaproteobacteria > Paraburkholderia)
Genes are placed on KEGG's reference pathway by orthology. The organism may not use every step.
Only part of this genome's gene assignments is listed here.
Class: Metabolism > Amino acid metabolism

## Reactions
  trans-Cinnamate => cis-3-(3-Carboxyethenyl)-3,5-cyclohexadiene-1,2-diol. trans-Cinnamate + Oxygen + NADH + H+ <=> cis-3-(3-Carboxyethenyl)-3,5-cyclohexadiene-1,2-diol + NAD+ (R06783, EC 1.14.12.19). Catalysed by 3-phenylpropionate/trans-cinnamate dioxygenase ferredoxin reductase component: CUJ87_29375; 3-phenylpropionate/trans-cinnamate dioxygenase ferredoxin component: CUJ87_28200.
  Phenylacetic acid => Phenylacetyl-CoA. ATP + Phenylacetic acid + CoA <=> AMP + Diphosphate + Phenylacetyl-CoA (R02539, EC 6.2.1.30). Catalysed by phenylacetate-CoA ligase: paaF (CUJ87_15220).
  Phenylacetyl-CoA => 2-(1,2-Epoxy-1,2-dihydrophenyl)acetyl-CoA. Phenylacetyl-CoA + Oxygen + NADPH + H+ <=> 2-(1,2-Epoxy-1,2-dihydrophenyl)acetyl-CoA + H2O + NADP+ (R09838, EC 1.14.13.149). Catalysed by ring-1,2-phenylacetyl-CoA epoxidase subunit PaaC: paaI (CUJ87_16115); ring-1,2-phenylacetyl-CoA epoxidase subunit PaaD: paaJ (CUJ87_16120); ring-1,2-phenylacetyl-CoA epoxidase subunit PaaE: paaK (CUJ87_16125).
  5-Carboxy-2-pentenoyl-CoA => (3S)-3-Hydroxyadipyl-CoA. 5-Carboxy-2-pentenoyl-CoA + H2O <=> (3S)-3-Hydroxyadipyl-CoA (R06942, EC 4.2.1.17). Catalysed by enoyl-CoA hydratase: CUJ87_15195.
  (3S)-3-Hydroxyadipyl-CoA => 3-Oxoadipyl-CoA. (3S)-3-Hydroxyadipyl-CoA + NAD+ <=> 3-Oxoadipyl-CoA + NADH + H+ (R06941, EC 1.1.1.157). Catalysed by 3-hydroxybutyryl-CoA dehydrogenase: CUJ87_11225, CUJ87_27630.
  Phenylpropanoate => cis-3-(Carboxy-ethyl)-3,5-cyclo-hexadiene-1,2-diol. Phenylpropanoate + Oxygen + NADH + H+ <=> cis-3-(Carboxy-ethyl)-3,5-cyclo-hexadiene-1,2-diol + NAD+ (R06782, EC 1.14.12.19). Catalysed by 3-phenylpropionate/trans-cinnamate dioxygenase ferredoxin reductase component: CUJ87_29375; 3-phenylpropionate/trans-cinnamate dioxygenase ferredoxin component: CUJ87_28200.
  Phenyllactate <=> Phenylpyruvate. Phenyllactate + NAD+ <=> Phenylpyruvate + NADH + H+ (R01370, EC 1.1.1.237). Catalysed by hydroxycarboxylate dehydrogenase B: CUJ87_22265.
  Phenylpyruvate <=> L-Phenylalanine. L-Phenylalanine + 2-Oxoglutarate <=> Phenylpyruvate + L-Glutamate (R00694, EC 2.6.1.57, 2.6.1.9). Catalysed by histidinol-phosphate aminotransferase: CUJ87_15555; aromatic-amino-acid transaminase: CUJ87_10710.
  D-Phenylalanine <=> Phenylpyruvate. D-Phenylalanine + 2-Oxoglutarate <=> Phenylpyruvate + D-Glutamate (R01582, EC 2.6.1.21). Catalysed by D-alanine transaminase: CUJ87_01230.
  2-Phenylacetamide => Phenylacetic acid. 2-Phenylacetamide + H2O <=> Phenylacetic acid + Ammonia (R02540, EC 3.5.1.4). Catalysed by amidase: CUJ87_00730, CUJ87_03480, CUJ87_03555, CUJ87_11060, CUJ87_20880, CUJ87_25175.
  L-Phenylalanine => 2-Phenylacetamide. L-Phenylalanine + Oxygen <=> 2-Phenylacetamide + CO2 (R00698, EC 1.11.1.21). Catalysed by catalase-peroxidase: katG (CUJ87_03545).
  Phenyllactate <=> Phenylpyruvate. Phenyllactate + NADP+ <=> Phenylpyruvate + NADPH + H+ (R01371, EC 1.1.1.237). Catalysed by hydroxycarboxylate dehydrogenase B: CUJ87_22265.
